3-deoxy-D-manno-octulosonate biosynthesis in Octadecabacter arcticus 238

Class: Carbohydrate biosynthesis. Proteins placed by automatic annotation (unreviewed entries).

Sub-pathway: 3-deoxy-D-manno-octulosonate from D-ribulose 5-phosphate
Step 2 of 3: 3-deoxy-8-phosphooctulonate synthase (EC 2.5.1.55). Genes: kdsA (OA238_c08430, M9RKX8)
  D-arabinose 5-phosphate + phosphoenolpyruvate + H2O = 3-deoxy-alpha-D-manno-2-octulosonate-8-phosphate + phosphate [RHEA:14053]
